Pathway: Degradation of flavonoids - Vermiphilus pyriformis
KEGG pathway vpm00946
Organism: Vermiphilus pyriformis (Prokaryotes > Bacteria > Bacteria incertae sedis > Vermiphilus)
Projected from a reference pathway through KEGG orthologs, so not all of it need apply to this organism.
Class: Metabolism > Biosynthesis of other secondary metabolites

## Reactions
  Daidzin => Daidzein. Daidzin + H2O <=> Daidzein + beta-D-Glucose (R13051, EC 3.2.1.21). Catalysed by beta-glucosidase: KG892_02015.
  Genistin => Genistein. Genistin + H2O <=> Genistein + beta-D-Glucose (R13052, EC 3.2.1.21). Catalysed by beta-glucosidase: KG892_02015.
  Isoquercitrin => Quercetin. Isoquercitrin + H2O <=> Quercetin + beta-D-Glucose (R13065, EC 3.2.1.21). Catalysed by beta-glucosidase: KG892_02015.
  Naringenin 7-O-beta-D-glucoside => Naringenin. Naringenin 7-O-beta-D-glucoside + H2O <=> Naringenin + beta-D-Glucose (R13081, EC 3.2.1.21). Catalysed by beta-glucosidase: KG892_02015.
